One subsystem of AGORA2 Corynebacterium accolens ATCC 49725, a genome-scale metabolic model of Corynebacterium accolens ATCC 49725, version 2.01: 4 reactions and 5 genes.

1. Adenine Phosphoribosyltransferase, EC 2.4.2.7, 2.4.2.8
   Adenine + 5-Phospho-alpha-D-ribose 1-diphosphate => AMP + Diphosphate  (cytosol)
   Genes: HMPREF0276_RS06460

2. Guanine Phosphoribosyltransferase, EC 2.4.2.22, 2.4.2.7, 2.4.2.8
   Guanine + 5-Phospho-alpha-D-ribose 1-diphosphate => GMP + Diphosphate  (cytosol)
   Genes: HMPREF0276_RS07920 or HMPREF0276_RS00715

3. Hypoxanthine Phosphoribosyltransferase (Hypoxanthine), EC 2.4.2.8
   Hypoxanthine + 5-Phospho-alpha-D-ribose 1-diphosphate => IMP + Diphosphate  (cytosol)
   Genes: HMPREF0276_RS07920

4. uracil phosphoribosyltransferase, EC 2.4.2.9
   5-Phospho-alpha-D-ribose 1-diphosphate + uracil => Diphosphate + UMP  (cytosol)
   Genes: (HMPREF0276_RS06630 or HMPREF0276_RS03000) and HMPREF0276_RS06630

Subsystem: Nucleotide salvage pathway